# Valine, leucine and isoleucine biosynthesis - Methylophaga thalassica
KEGG pathway mtha00290
Organism: Methylophaga thalassica (Prokaryotes > Bacteria > other Gammaproteobacteria > Methylophaga)
Genes are placed on KEGG's reference pathway by orthology. The organism may not use every step.
Class: Metabolism > Amino acid metabolism

[Valine/isoleucine biosynthesis, pyruvate => valine / 2-oxobutanoate => isoleucine (module M00019, complete in this genome)]
(1) Pyruvate => (S)-2-Acetolactate. (S)-2-Acetolactate + CO2 <=> 2 Pyruvate (R00226, EC 2.2.1.6). Catalysed by acetolactate synthase I/II/III large subunit: VSX76_03160, VSX76_04495, VSX76_09640, VSX76_13020; acetolactate synthase I/III small subunit: ilvN (VSX76_09645).
(2) (S)-2-Acetolactate <=> 3-Hydroxy-3-methyl-2-oxobutanoic acid (R05071, EC 1.1.1.86). Catalysed by ketol-acid reductoisomerase: ilvC (VSX76_09650).
(3) 3-Hydroxy-3-methyl-2-oxobutanoic acid <=> (R)-2,3-Dihydroxy-3-methylbutanoate. (R)-2,3-Dihydroxy-3-methylbutanoate + NADP+ <=> 3-Hydroxy-3-methyl-2-oxobutanoic acid + NADPH + H+ (R04440, EC 1.1.1.86). Catalysed by ketol-acid reductoisomerase: ilvC.
* Alternative to steps 2-3: (S)-2-Acetolactate => (R)-2,3-Dihydroxy-3-methylbutanoate. (R)-2,3-Dihydroxy-3-methylbutanoate + NADP+ <=> (S)-2-Acetolactate + NADPH + H+ (R04439, EC 1.1.1.86). Catalysed by ketol-acid reductoisomerase: ilvC.
(4) (R)-2,3-Dihydroxy-3-methylbutanoate => 3-Methyl-2-oxobutanoic acid. (R)-2,3-Dihydroxy-3-methylbutanoate <=> 3-Methyl-2-oxobutanoic acid + H2O (R04441, EC 4.2.1.9). Catalysed by dihydroxy-acid dehydratase: ilvD (VSX76_15900).
(5) 3-Methyl-2-oxobutanoic acid => L-Valine. L-Valine + 2-Oxoglutarate <=> 3-Methyl-2-oxobutanoic acid + L-Glutamate (R01214, EC 2.6.1.42). Catalysed by branched-chain amino acid aminotransferase: VSX76_15785.
(6) New starting compound: 2-Oxobutanoate => (S)-2-Aceto-2-hydroxybutanoate. Pyruvate + 2-Oxobutanoate <=> (S)-2-Aceto-2-hydroxybutanoate + CO2 (R08648, EC 2.2.1.6). Catalysed by acetolactate synthase I/II/III large subunit: VSX76_03160, VSX76_04495, VSX76_09640, VSX76_13020; acetolactate synthase I/III small subunit: ilvN.
(7) (S)-2-Aceto-2-hydroxybutanoate <=> (R)-3-Hydroxy-3-methyl-2-oxopentanoate (R05069, EC 1.1.1.86). Catalysed by ketol-acid reductoisomerase: ilvC.
(8) (R)-3-Hydroxy-3-methyl-2-oxopentanoate <=> (R)-2,3-Dihydroxy-3-methylpentanoate. (R)-2,3-Dihydroxy-3-methylpentanoate + NADP+ <=> (R)-3-Hydroxy-3-methyl-2-oxopentanoate + NADPH + H+ (R05068, EC 1.1.1.86). Catalysed by ketol-acid reductoisomerase: ilvC.
(9) (R)-2,3-Dihydroxy-3-methylpentanoate => (S)-3-Methyl-2-oxopentanoic acid. (R)-2,3-Dihydroxy-3-methylpentanoate <=> (S)-3-Methyl-2-oxopentanoic acid + H2O (R05070, EC 4.2.1.9). Catalysed by dihydroxy-acid dehydratase: ilvD.
(10) (S)-3-Methyl-2-oxopentanoic acid => L-Isoleucine. L-Isoleucine + 2-Oxoglutarate <=> (S)-3-Methyl-2-oxopentanoic acid + L-Glutamate (R02199, EC 2.6.1.42). Catalysed by branched-chain amino acid aminotransferase: VSX76_15785.

[Leucine biosynthesis, 2-oxoisovalerate => 2-oxoisocaproate (module M00432, complete in this genome)]
(1) 3-Methyl-2-oxobutanoic acid + Acetyl-CoA => alpha-Isopropylmalate. alpha-Isopropylmalate + CoA <=> Acetyl-CoA + 3-Methyl-2-oxobutanoic acid + H2O (R01213, EC 2.3.3.13). Catalysed by 2-isopropylmalate synthase: VSX76_09660, leuA (VSX76_13895).
(2) alpha-Isopropylmalate <=> (2R,3S)-3-Isopropylmalate. alpha-Isopropylmalate <=> 2-Isopropylmaleate + H2O (R03968, EC 4.2.1.33). Catalysed by 3-isopropylmalate/(R)-2-methylmalate dehydratase large subunit: leuC (VSX76_15500); 3-isopropylmalate/(R)-2-methylmalate dehydratase small subunit: leuD (VSX76_08005). Then: (2R,3S)-3-Isopropylmalate <=> 2-Isopropylmaleate + H2O (R04001, EC 4.2.1.33). Catalysed by 3-isopropylmalate/(R)-2-methylmalate dehydratase large subunit: leuC; 3-isopropylmalate/(R)-2-methylmalate dehydratase small subunit: leuD.
(3) (2R,3S)-3-Isopropylmalate => 4-Methyl-2-oxopentanoate. (2R,3S)-3-Isopropylmalate + NAD+ <=> (2S)-2-Isopropyl-3-oxosuccinate + NADH + H+ (R04426, EC 1.1.1.85). Catalysed by 3-isopropylmalate dehydrogenase: leuB (VSX76_08010). Then: 4-Methyl-2-oxopentanoate + CO2 <=> (2S)-2-Isopropyl-3-oxosuccinate (R01652). Non-enzymatic.

[Isoleucine biosynthesis, pyruvate => 2-oxobutanoate (module M00535, partly present)]
(1) Pyruvate => (R)-2-Methylmalate. Reaction R07399. No gene is listed for this step.
(2) (R)-2-Methylmalate => 2-Methylmaleate. (R)-2-Methylmalate <=> 2-Methylmaleate + H2O (R03896, EC 4.2.1.35). Catalysed by 3-isopropylmalate/(R)-2-methylmalate dehydratase large subunit: leuC; 3-isopropylmalate/(R)-2-methylmalate dehydratase small subunit: leuD.
(3) 2-Methylmaleate => D-erythro-3-Methylmalate. 2-Methylmaleate + H2O <=> D-erythro-3-Methylmalate (R03898, EC 4.2.1.35). Catalysed by 3-isopropylmalate/(R)-2-methylmalate dehydratase large subunit: leuC; 3-isopropylmalate/(R)-2-methylmalate dehydratase small subunit: leuD.
(4) D-erythro-3-Methylmalate => 2-Oxobutanoate. 2-Oxobutanoate + CO2 + NADH + H+ <=> D-erythro-3-Methylmalate + NAD+ (R00994, EC 1.1.1.85). Catalysed by 3-isopropylmalate dehydrogenase: leuB.

[Further reactions]
* L-Threonine => 2-Oxobutanoate. L-Threonine <=> 2-Oxobutanoate + Ammonia (R00996, EC 4.3.1.19). Catalysed by threonine dehydratase: ilvA (VSX76_13745).
* L-Leucine <=> 4-Methyl-2-oxopentanoate. L-Leucine + 2-Oxoglutarate <=> 4-Methyl-2-oxopentanoate + L-Glutamate (R01090, EC 2.6.1.42). Catalysed by branched-chain amino acid aminotransferase: VSX76_15785.

[Modules complete in this genome]
* Valine/isoleucine biosynthesis, pyruvate => valine / 2-oxobutanoate => isoleucine (M00019)
* Isoleucine biosynthesis, threonine => 2-oxobutanoate => isoleucine (M00570)
* Leucine biosynthesis, 2-oxoisovalerate => 2-oxoisocaproate (M00432)
